A KEGG organism pathway
Organism: Actinokineospora auranticolor (Prokaryotes > Bacteria > Actinomycetota > Actinokineospora)
The steps and any description are KEGG's general ones. This genome's genes are matched to them by orthology.
Only part of this genome's gene assignments is listed here.

[Reaction sequence 1 (genes listed for only part of it)]
(1) D-Galactose => alpha-D-Galactose. Reaction R10619.
(2) alpha-D-Galactose => alpha-D-Galactose 1-phosphate. ATP + alpha-D-Galactose <=> ADP + alpha-D-Galactose 1-phosphate (R01092, EC 2.7.1.6). Catalysed by galactokinase: galK (V5P93_006007).
(3) alpha-D-Galactose 1-phosphate + UDP-glucose <=> UDP-alpha-D-galactose + D-Glucose 1-phosphate. UDP-glucose + alpha-D-Galactose 1-phosphate <=> D-Glucose 1-phosphate + UDP-alpha-D-galactose (R00955, EC 2.7.7.12). Catalysed by UDPglucose--hexose-1-phosphate uridylyltransferase: galT (V5P93_000729).
(4) UDP-alpha-D-galactose <=> UDP-glucose. Reaction R00291.

This pathway is Galactose metabolism - Actinokineospora auranticolor.
KEGG pathway aaur00052
Class: Metabolism > Carbohydrate metabolism

[Modules complete in this genome]
Galactose degradation, Leloir pathway, galactose => alpha-D-glucose-1P (M00632)
UDP-Gal biosynthesis, Gal => UDP-Gal (M00554)
